Propanoate metabolism - Buttiauxella ferragutiae
KEGG pathway bft00640
Organism: Buttiauxella ferragutiae (Prokaryotes > Bacteria > Enterobacteria > Buttiauxella)
Derived from the reference map by orthology, which does not show that the pathway is active here.
Class: Metabolism > Carbohydrate metabolism

Reactions
* Propenoyl-CoA <=> 3-Hydroxypropionyl-CoA. 3-Hydroxypropionyl-CoA <=> Propenoyl-CoA + H2O (R03045, EC 4.2.1.17). Catalysed by enoyl-CoA hydratase: MNO13_12390; 3-hydroxyacyl-CoA dehydrogenase / enoyl-CoA hydratase / 3-hydroxybutyryl-CoA epimerase: fadJ (MNO13_06650); 3-hydroxyacyl-CoA dehydrogenase / enoyl-CoA hydratase / 3-hydroxybutyryl-CoA epimerase / enoyl-CoA isomerase: fadB (MNO13_23255).
* 3-Oxopropanoate => Acetyl-CoA. 3-Oxopropanoate + CoA + NAD+ <=> Acetyl-CoA + CO2 + NADH + H+ (R00705, EC 1.2.1.18, 1.2.1.27). Catalysed by malonate-semialdehyde dehydrogenase (acetylating) / methylmalonate-semialdehyde dehydrogenase: MNO13_17905.
* 3-Oxopropanoate => Acetyl-CoA. 3-Oxopropanoate + CoA + NADP+ <=> Acetyl-CoA + CO2 + NADPH + H+ (R00706, EC 1.2.1.18). Catalysed by malonate-semialdehyde dehydrogenase (acetylating) / methylmalonate-semialdehyde dehydrogenase: MNO13_17905.
* Propanoyl-CoA => (S)-Methylmalonyl-CoA. ATP + Propanoyl-CoA + HCO3- <=> ADP + Orthophosphate + (S)-Methylmalonyl-CoA (R01859, EC 6.4.1.3). Catalysed by acetyl-CoA/propionyl-CoA/long-chain acyl-CoA carboxylase, biotin carboxylase, biotin carboxyl carrier protein: MNO13_04955.
* (Z)-But-2-ene-1,2,3-tricarboxylate <=> (2S,3R)-3-Hydroxybutane-1,2,3-tricarboxylate. (2S,3R)-3-Hydroxybutane-1,2,3-tricarboxylate <=> (Z)-But-2-ene-1,2,3-tricarboxylate + H2O (R04425, EC 4.2.1.99). Catalysed by aconitate hydratase 2 / 2-methylisocitrate dehydratase: acnB (MNO13_20040); aconitate hydratase A / 2-methylisocitrate dehydratase: acnA (MNO13_11775).
* (2S,3R)-3-Hydroxybutane-1,2,3-tricarboxylate <=> Succinate. (2S,3R)-3-Hydroxybutane-1,2,3-tricarboxylate <=> Pyruvate + Succinate (R00409, EC 4.1.3.30). Catalysed by isocitrate/methylisocitrate lyase: aceA (MNO13_22990).
* Propanoyl-CoA <=> Propionyladenylate. Propionyladenylate + CoA <=> AMP + Propanoyl-CoA (R00926, EC 6.2.1.1). Catalysed by acetyl-CoA synthetase: acs (MNO13_22685).
* Propionyladenylate <=> Propanoate. ATP + Propanoate <=> Diphosphate + Propionyladenylate (R01354, EC 6.2.1.1). Catalysed by acetyl-CoA synthetase: acs.
* Propanoyl phosphate <=> Propanoyl-CoA. Propanoyl-CoA + Orthophosphate <=> Propanoyl phosphate + CoA (R00921, EC 2.3.1.8). Catalysed by phosphate acetyltransferase: pta (MNO13_06865).
* 2-Oxobutanoate <=> Propanoyl-CoA. 2-Oxobutanoate + CoA <=> Propanoyl-CoA + Formate (R06987, EC 2.3.1.54). Catalysed by formate C-acetyltransferase: pflB (MNO13_03725), pflB (MNO13_16720).
* Enzyme N6-(dihydrolipoyl)lysine => Enzyme N6-(lipoyl)lysine. Enzyme N6-(dihydrolipoyl)lysine + NAD+ <=> Enzyme N6-(lipoyl)lysine + NADH + H+ (R07618, EC 1.8.1.4). Catalysed by dihydrolipoyl dehydrogenase: lpdA (MNO13_20055).
* Propanoate <=> Propanoyl phosphate. ATP + Propanoate <=> ADP + Propanoyl phosphate (R01353, EC 2.7.2.1, 2.7.2.15). Catalysed by acetate kinase: ackA (MNO13_06870); propionate kinase: tdcD (MNO13_03720), tdcD (MNO13_13055).
* Propenoyl-CoA => Propanoyl-CoA. Propanoyl-CoA + NADP+ <=> Propenoyl-CoA + NADPH + H+ (R00919, EC 1.3.1.-). Catalysed by acrylyl-CoA reductase (NADPH): MNO13_08285.
* beta-Alanine <=> 3-Oxopropanoate. beta-Alanine + 2-Oxoglutarate <=> 3-Oxopropanoate + L-Glutamate (R00908, EC 2.6.1.19). Catalysed by 4-aminobutyrate aminotransferase: puuE (MNO13_11230); 4-aminobutyrate aminotransferase / (S)-3-amino-2-methylpropionate transaminase / 5-aminovalerate transaminase: gabT (MNO13_08140).
* Acetyl-CoA => Malonyl-CoA. ATP + Acetyl-CoA + HCO3- <=> ADP + Orthophosphate + Malonyl-CoA (R00742, EC 6.4.1.2). Catalysed by acetyl-CoA carboxylase, biotin carboxylase subunit: accC (MNO13_02130); acetyl-CoA carboxylase carboxyl transferase subunit alpha: accA (MNO13_19715); acetyl-CoA carboxylase carboxyl transferase subunit beta: accD (MNO13_06775); acetyl-CoA carboxylase biotin carboxyl carrier protein: accB (MNO13_02135); acetyl-CoA/propionyl-CoA/long-chain acyl-CoA carboxylase, biotin carboxylase, biotin carboxyl carrier protein: MNO13_04955.
* (S)-Methylmalonate semialdehyde => Propanoyl-CoA. (S)-Methylmalonate semialdehyde + CoA + NAD+ <=> Propanoyl-CoA + CO2 + NADH + H+ (R00935, EC 1.2.1.27). Catalysed by malonate-semialdehyde dehydrogenase (acetylating) / methylmalonate-semialdehyde dehydrogenase: MNO13_17905.
* Succinate <=> Succinyl-CoA. ATP + Succinate + CoA <=> ADP + Orthophosphate + Succinyl-CoA (R00405, EC 6.2.1.5). Catalysed by succinyl-CoA synthetase alpha subunit: sucD (MNO13_07055); succinyl-CoA synthetase beta subunit: sucC (MNO13_07050).
* Glycerone phosphate => Methylglyoxal. Glycerone phosphate <=> Methylglyoxal + Orthophosphate (R01016, EC 4.2.3.3). Catalysed by methylglyoxal synthase: MNO13_15290, mgsA (MNO13_16455).
* Methylglyoxal => Hydroxyacetone. Methylglyoxal + NADPH + H+ <=> Hydroxyacetone + NADP+ (R02528, EC 1.1.1.-). Catalysed by NADP-dependent alcohol dehydrogenase: yqhD (MNO13_20600).
* Hydroxyacetone => Propane-1,2-diol. Propane-1,2-diol + NAD+ <=> Hydroxyacetone + NADH + H+ (R10717, EC 1.1.1.6). Catalysed by glycerol dehydrogenase: MNO13_23740.
* (S)-Lactaldehyde <=> Methylglyoxal. (S)-Lactaldehyde + NAD+ <=> Methylglyoxal + NADH + H+ (R10715, EC 1.1.1.6). Catalysed by glycerol dehydrogenase: MNO13_23740.
* Propanal => Propane-1-ol. Propane-1-ol + NAD+ <=> Propanal + NADH + H+ (R02377, EC 1.1.1.202). Catalysed by 1-propanol dehydrogenase: MNO13_13080.
* Propanal => Propanoyl-CoA. Propanal + NAD+ + CoA <=> Propanoyl-CoA + NADH + H+ (R09097, EC 1.2.1.87). Catalysed by propionaldehyde dehydrogenase: MNO13_13040.
